Regulon: Bradi3g07540 targets
Species: Brachypodium distachyon
Database: PlantRegMap
Method: promoter motif matches that lie in conserved elements or pass the FunTFBS conservation filter

Targets with a functional binding site (FunTFBS) (39):
Bradi1g03730, Bradi1g09270, Bradi1g11270, Bradi1g18796, Bradi1g18800, Bradi1g21280, Bradi1g34857, Bradi1g36511, Bradi1g54210, Bradi2g08810, Bradi2g12590, Bradi2g25887, Bradi2g29342, Bradi2g31973, Bradi2g34250, Bradi2g35950, Bradi2g36890, Bradi2g44270, Bradi2g46260, Bradi2g46850, Bradi2g61500, Bradi3g21360, Bradi3g27670, Bradi3g30187, Bradi3g40497,
Bradi3g45800, Bradi3g47985, Bradi3g51930, Bradi3g55200, Bradi4g05600, Bradi4g11710, Bradi4g31158, Bradi4g33450, Bradi4g37247, Bradi4g42060, Bradi4g43770, Bradi4g43780, Bradi5g13940, Bradi5g16655

Targets with a motif in a conserved element (100):
Bradi1g00678, Bradi1g05570, Bradi1g05996, Bradi1g07620, Bradi1g07850, Bradi1g09010, Bradi1g20190, Bradi1g25370, Bradi1g25390, Bradi1g34360, Bradi1g36711, Bradi1g38356, Bradi1g43950, Bradi1g46540, Bradi1g49990, Bradi1g51242, Bradi1g55230, Bradi1g58350, Bradi1g58830, Bradi1g63600, Bradi1g63890, Bradi1g64687, Bradi1g68474, Bradi1g70160, Bradi1g76732,
Bradi1g78123, Bradi2g00510, Bradi2g02860, Bradi2g07780, Bradi2g08060, Bradi2g08700, Bradi2g09340, Bradi2g10903, Bradi2g12470, Bradi2g15960, Bradi2g20170, Bradi2g21115, Bradi2g21760, Bradi2g22787, Bradi2g23004, Bradi2g23230, Bradi2g24090, Bradi2g27020, Bradi2g27710, Bradi2g27760, Bradi2g34950, Bradi2g40582, Bradi2g41330, Bradi2g42730, Bradi2g43350,
Bradi2g46093, Bradi2g48340, Bradi2g50470, Bradi2g52947, Bradi2g53160, Bradi2g61717, Bradi3g05760, Bradi3g05767, Bradi3g08150, Bradi3g13960, Bradi3g15580, Bradi3g16250, Bradi3g17476, Bradi3g21852, Bradi3g27625, Bradi3g28437, Bradi3g30165, Bradi3g30200, Bradi3g31110, Bradi3g31115, Bradi3g32610, Bradi3g36390, Bradi3g36960, Bradi3g37906, Bradi3g42580,
Bradi3g45530, Bradi3g46760, Bradi3g51660, Bradi3g52590, Bradi3g52847, Bradi3g54865, Bradi4g01100, Bradi4g04820, Bradi4g05469, Bradi4g06040, Bradi4g16023, Bradi4g19553, Bradi4g28627, Bradi4g29846, Bradi4g30215, Bradi4g33323, Bradi4g36160, Bradi4g39060, Bradi4g40890, Bradi4g45220, Bradi5g16540, Bradi5g19358, Bradi5g19660, Bradi5g24950, Bradi5g25570
